One subsystem of Path2Models BMID000000141072, a genome-scale metabolic model of Podospora anserina (strain S / ATCC MYA-4624 / DSM 980 / FGSC 10383): 4 reactions and 6 genes.
The model assigns no subsystems; reactions are grouped by the KEGG pathway of their KEGG reaction, so a group may be only a fragment of its pathway. Arrows are two-way because the pipeline did not curate directions.

1. Homogentisate:oxygen 1,2-oxidoreductase (decyclizing), EC 1.13.11.5
   H(+) + 4-maleylacetoacetate ⇌ homogentisate + dioxygen  (intracellular)
   Genes: PODANS_1_21290 or PODANS_4_3440
   KEGG R02519

2. 4-fumarylacetoacetate fumarylhydrolase, EC 3.7.1.2
   H2O + 4-fumarylacetoacetate(2-) ⇌ H(+) + acetoacetate + fumarate(2-)  (intracellular)
   Genes: PODANS_4_4110
   KEGG R01364

3. Phenylacetaldehyde:NAD+ oxidoreductase, EC 1.2.1.39, 1.2.1.5
   H2O + phenylacetaldehyde + NAD(+) ⇌ 2 H(+) + NADH(2-) + phenylacetate  (intracellular)
   Genes: PODANS_7_1930
   KEGG R02536

4. 2-phenylacetamide amidohydrolase, EC 3.5.1.4
   H(+) + H2O + 2-phenylacetamide ⇌ H(+) + NH4(+) + phenylacetate  (intracellular)
   Genes: PODANS_1_18150 or PODANS_3_2640
   KEGG R02540

Subsystem: Styrene degradation